Biosynthesis of siderophore group nonribosomal peptides - Streptomyces nojiriensis
KEGG pathway snf01053
Organism: Streptomyces nojiriensis (Prokaryotes > Bacteria > Actinomycetota > Streptomyces)
Projected from a reference pathway through KEGG orthologs, so not all of it need apply to this organism.
Only part of this genome's gene assignments is listed here.
Class: Metabolism > Metabolism of terpenoids and polyketides

## Reactions
* 2,3-Dihydroxybenzoate => Enterochelin. 6 ATP + 3 2,3-Dihydroxybenzoate + 3 L-Serine <=> Enterochelin + 6 AMP + 6 Diphosphate (R07644, EC 6.3.2.14). Catalysed by enterobactin synthetase component D / holo-[acyl-carrier protein] synthase: npt (JYK04_07279); 2,3-dihydroxybenzoate---[aryl-carrier protein] ligase: dhbE (JYK04_07807).
